diphthamide biosynthesis II (eukaryotes)

Organism: Zea mays CML228
Source: MaizeGDB_E2P2_CML228 E2P2 pathway table (computationally predicted pathway/genome database)

Reactions in order:
1. S-adenosyl-L-methionine + an L-histidine-[translation elongation factor 2] => a 2-[(3S)-3-amino-3-carboxypropyl]-L-histidine-[translation elongation factor 2] + S-methyl-5'-thioadenosine + H+ (EC 2.5.1.108; RXN-11371)
   enzyme: 2-(3-amino-3-carboxypropyl)histidine synthase, encoded by Zm00022ab064550, Zm00022ab263010, Zm00022ab279740, Zm00022ab394240
2. 4 S-adenosyl-L-methionine + a 2-[(3S)-3-amino-3-carboxypropyl]-L-histidine-[translation elongation factor 2] => a diphthine methyl ester-[translation elongation factor 2] + 4 S-adenosyl-L-homocysteine + 3 H+ (EC 2.1.1.314; RXN-15775)
   enzyme: diphthine methyl ester synthase, encoded by Zm00022ab017100
3. a diphthine methyl ester-[translation elongation factor 2] + H2O => a diphthine-[translation elongation factor 2] + methanol + H+ (EC 3.1.1.97; RXN-15776)
   enzyme: methylated diphthine methylhydrolase, encoded by Zm00022ab432420
4. a diphthine-[translation elongation factor 2] + ammonium + ATP => H+ + a diphthamide-[translation elongation factor 2] + AMP + diphosphate (EC 6.3.1.14; DIPHTINE--AMMONIA-LIGASE-RXN)
   enzyme: diphthine--ammonia ligase, encoded by Zm00022ab262710

Genes (7): Zm00022ab064550, Zm00022ab263010, Zm00022ab279740, Zm00022ab394240, Zm00022ab017100, Zm00022ab432420, Zm00022ab262710

Identifier: PWY-7546
Pathway class: Diphthamide Biosynthesis
Evidence in the reference record: computational
